Organism: Micromonas commoda
Source: MapMan bin assignment (PLAZA 5.0)

Genes assigned to this bin (1):
- MCO09G163

MapMan bin: Multi-process regulation > phosphatidylinositol and inositol phosphate system > biosynthesis > phosphatidylinositol kinase activities > phosphatidylinositol 4-phosphate 5-kinase (PIP5K)
Identifier: 27.5.1.4.3
Parent bin: Multi-process regulation > phosphatidylinositol and inositol phosphate system > biosynthesis > phosphatidylinositol kinase activities
